MapMan bin: Cell wall organisation > sporopollenin
Species: Eragrostis curvula
Database: MapMan bin assignment (PLAZA 5.0)
Identifier: 21.8
Parent bin: Cell wall organisation
Child terms with annotated genes: Cell wall organisation > sporopollenin > biosynthesis (12); Cell wall organisation > sporopollenin > exine wall formation (4)

Cell wall organisation > sporopollenin > biosynthesis (12):
EJB05_07896, EJB05_07900, EJB05_12871, EJB05_21931, EJB05_22538, EJB05_40568, EJB05_43256, EJB05_43588, EJB05_48300, EJB05_51018, EJB05_53888, EJB05_55504

Cell wall organisation > sporopollenin > exine wall formation (4):
EJB05_03785, EJB05_33419, EJB05_27051, EJB05_03768
